cokagem C.okamuranus carotenoid curated: chlorophyll cycle
Organism: Cladosiphon okamuranus
4 reactions and 8 genes.

- 2 H+ + phytyl diphosphate + chlorophyllide b -> chlorophyll b + diphosphate in the cytosol. chlorophyllide-b:phytyl-diphosphate phytyltransferase, encoded by g3503.t1.
- H+ + NADPH + chlorophyllide a + oxygen -> H2O + NADP+ + 71-hydroxychlorophyllide a in the cytosol. chlorophyllide-a monooxygenase, encoded by (g18954.t1) or (g18953.t1) or (g4277.t1) or (g4928.t1) or (g7482.t1) or (g14625.t1) or (g3338.t1).
- oxygen + NADPH + H+ + 71-hydroxychlorophyllide a -> 71-dihydroxychlorophyllide a + H2O + NADP+ in the cytosol. 71-hydroxychlorophyllide a monooxygenase, encoded by (g7482.t1) or (g14625.t1) or (g4277.t1) or (g18954.t1) or (g18953.t1) or (g4928.t1) or (g3338.t1).
- chlorophyllide a + phytyl diphosphate + H+ <-> chlorophyll a + diphosphate in the cytosol. chlorophyll synthetase, encoded by g3503.t1.